AGORA2 Lachnospiraceae nov ERR1022341: Cholesterol metabolism
Organism: Lachnospiraceae nov ERR1022341
4 reactions and 3 genes.
Reactions are grouped by the subsystem they have in other AGORA2 strains.

reaction | equation | compartment | EC | gene rule | PMID
DMATT: Dimethylallyltranstransferase | Dimethylallyl diphosphate + Isopentenyl diphosphate => Geranyl diphosphate + Diphosphate | cytoplasm | 2.5.1.1 | unknown genes and ERR1022341.contigs.RAST.CDS.3311 and unknown gene | -
GRTT: Geranyltranstransferase | Geranyl diphosphate + Isopentenyl diphosphate => Farnesyl diphosphate + Diphosphate | cytoplasm | 2.5.1.10 | unknown genes and ERR1022341.contigs.RAST.CDS.3311 and unknown gene | -
FRTT: Farnesyltranstransferase | Farnesyl diphosphate + Isopentenyl diphosphate => 2-trans,6-trans,10-trans-geranylgeranyl diphosphate(3-) + Diphosphate | cytoplasm | 2.5.1.29 | ERR1022341.contigs.RAST.CDS.2693 | -
FT: Farnesyltranstransferase (Trans, Trans, Cis-Geranylgeranyl Diphosphate-Generating) | Farnesyl diphosphate + Isopentenyl diphosphate => Diphosphate + trans,trans,cis-Geranylgeranyl diphosphate | cytoplasm | 2.5.1.- | ERR1022341.contigs.RAST.CDS.3402 | -